One subsystem of AGORA2 Arcanobacterium haemolyticum DSM 20595, a genome-scale metabolic model of Arcanobacterium haemolyticum DSM 20595, version 2.01: 9 reactions and 9 genes.

- 3-Mercaptolactate + NAD+ <=> H+ + 3-mercaptopyruvate + NADH in the cytosol. 3-Mercaptolactate:NAD+ Oxidoreductase (EC 1.1.1.27), encoded by g.2746.peg.529.
- L-Methionine Sulfoxide + Reduced thioredoxin <=> H2O + L-methionine + Oxidized thioredoxin in the cytosol. L-methionine-S-oxide reductase, reversible (EC 1.8.4.13, 1.8.4.14), encoded by g.2746.peg.315.
- ATP + H2O + L-methionine => S-Adenosyl-L-methionine + phosphate + Diphosphate in the cytosol. Methionine Adenosyltransferase (EC 2.5.1.6), encoded by g.2746.peg.1685 or g.2746.peg.1599.
- O-Acetyl-L-serine + Reduced thioredoxin + thiosulfate(2-) <=> Acetate + L-cysteine + H+ + Sulfite + Oxidized thioredoxin in the cytosol. cysteine synthase (Thiosulfate) (EC 2.5.1.47), encoded by 644284.3.peg.466.
- S-Ribosyl-L-homocysteine => 4,5-dihydroxy-2,3-pentanedione + L-homocysteine in the cytosol. S-ribosylhomocysteine cleavage enzyme (EC 4.4.1.21), encoded by g.2746.peg.739.
- L-homocysteine + L-serine => L-cystathionine + H2O in the cytosol. Cystathionine Beta-Synthase (EC 4.2.1.22), encoded by 644284.3.466_5.peg.
- Acetyl-CoA + L-serine => O-Acetyl-L-serine + CoA in the cytosol. Serine acetyltransferase (EC 2.3.1.30), encoded by 644284.3.465_1.peg.
- O-Acetyl-L-serine + Hydrogen sulfide => Acetate + L-cysteine + H+ in the cytosol. cysteine synthase (EC 2.5.1.47), encoded by 644284.3.466_5.peg.
- L-serine => Ammonium + Pyruvate in the cytosol. L-Serine Ammonia-Lyase Ec:4.3.1.17, encoded by g.2746.peg.1288 and g.2746.peg.1288.

Subsystem: Methionine and cysteine metabolism